Clusters of the STRING functional association network
Organism: unicellular cyanobacterium
Each line gives the genes, then the name.

GCA_002110465_00153; GCA_002110465_00177; GCA_002110465_00306; GCA_002110465_00372; GCA_002110465_00398; GCA_002110465_00434; GCA_002110465_00557; GCA_002110465_00708; GCA_002110465_01002; GCA_002110465_01044; GCA_002110465_01144; GCA_002110465_01145; GCA_002110465_01544; GCA_002110465_01625; GCA_002110465_01627; GCA_002110465_01628; GCA_002110465_01629; GCA_002110465_01834; GCA_002110465_01884; GCA_002110465_01902; GCA_002110465_01931; GCA_002110465_01958; GCA_002110465_02017; GCA_002110465_02212; GCA_002110465_02213; GCA_002110465_02281; GCA_002110465_02711; GCA_002110465_02913; GCA_002110465_02995; GCA_002110465_03093; GCA_002110465_03141; GCA_002110465_03170; GCA_002110465_03233; GCA_002110465_03234; GCA_002110465_03235; GCA_002110465_03236; GCA_002110465_03420; GCA_002110465_03422; GCA_002110465_03464; GCA_002110465_03494; GCA_002110465_03691; GCA_002110465_03739; GCA_002110465_04041; GCA_002110465_04189; GCA_002110465_04334; GCA_002110465_04483; GCA_002110465_04664 -> Mostly uncharacterized, incl. DNA catabolic process, and Mannose type O-glycan biosynthesis
GCA_002110465_00153; GCA_002110465_00177; GCA_002110465_00306; GCA_002110465_00372; GCA_002110465_00398; GCA_002110465_00434; GCA_002110465_00557; GCA_002110465_01044; GCA_002110465_01144; GCA_002110465_01145; GCA_002110465_01544; GCA_002110465_01625; GCA_002110465_01627; GCA_002110465_01628; GCA_002110465_01629; GCA_002110465_01834; GCA_002110465_01884; GCA_002110465_01902; GCA_002110465_01931; GCA_002110465_01958; GCA_002110465_02017; GCA_002110465_02212; GCA_002110465_02213; GCA_002110465_02281; GCA_002110465_02711; GCA_002110465_02913; GCA_002110465_02995; GCA_002110465_03093; GCA_002110465_03141; GCA_002110465_03170; GCA_002110465_03420; GCA_002110465_03422; GCA_002110465_03464; GCA_002110465_03494; GCA_002110465_03691; GCA_002110465_03739; GCA_002110465_04041; GCA_002110465_04189; GCA_002110465_04334; GCA_002110465_04483; GCA_002110465_04664 -> Mostly uncharacterized, incl. DNA catabolic process, and Mannose type O-glycan biosynthesis
GCA_002110465_00153; GCA_002110465_00177; GCA_002110465_00372; GCA_002110465_00557; GCA_002110465_01044; GCA_002110465_01144; GCA_002110465_01145; GCA_002110465_01544; GCA_002110465_01625; GCA_002110465_01628; GCA_002110465_01629; GCA_002110465_01884; GCA_002110465_01902; GCA_002110465_01931; GCA_002110465_01958; GCA_002110465_02017; GCA_002110465_02212; GCA_002110465_02213; GCA_002110465_02995; GCA_002110465_03093; GCA_002110465_03141; GCA_002110465_03464; GCA_002110465_03494; GCA_002110465_03691; GCA_002110465_03739; GCA_002110465_04041; GCA_002110465_04189; GCA_002110465_04334; GCA_002110465_04483; GCA_002110465_04664 -> Mostly uncharacterized, incl. DNA catabolic process, and Mannose type O-glycan biosynthesis
GCA_002110465_00153; GCA_002110465_00177; GCA_002110465_00372; GCA_002110465_00557; GCA_002110465_01044; GCA_002110465_01544; GCA_002110465_01884; GCA_002110465_01902; GCA_002110465_01931; GCA_002110465_01958; GCA_002110465_02017; GCA_002110465_02212; GCA_002110465_02213; GCA_002110465_02995; GCA_002110465_03093; GCA_002110465_03141; GCA_002110465_03464; GCA_002110465_03494; GCA_002110465_03691; GCA_002110465_03739; GCA_002110465_04041; GCA_002110465_04189; GCA_002110465_04334; GCA_002110465_04483; GCA_002110465_04664 -> Mostly uncharacterized, incl. DNA catabolic process, and Mannose type O-glycan biosynthesis
GCA_002110465_00557; GCA_002110465_01544; GCA_002110465_01902; GCA_002110465_02017; GCA_002110465_02212; GCA_002110465_02213; GCA_002110465_03093; GCA_002110465_03141; GCA_002110465_03464; GCA_002110465_03739; GCA_002110465_04041; GCA_002110465_04334; GCA_002110465_04483; GCA_002110465_04664 -> Mixed, incl. DNA catabolic process, and Protein of unknown function (DUF3370)
GCA_002110465_01544; GCA_002110465_03464; GCA_002110465_03739; GCA_002110465_04483; GCA_002110465_04664 -> Mixed, incl. NACHT domain, and Caspase domain
GCA_002110465_00557; GCA_002110465_01902; GCA_002110465_03093; GCA_002110465_04041; GCA_002110465_04334 -> Mixed, incl. Protein of unknown function (DUF3370), and Transglutaminase/protease-like homologues
GCA_002110465_00105; GCA_002110465_00283; GCA_002110465_00390; GCA_002110465_00433; GCA_002110465_00787; GCA_002110465_00814; GCA_002110465_01414; GCA_002110465_01462; GCA_002110465_01545; GCA_002110465_01575; GCA_002110465_01658; GCA_002110465_01894; GCA_002110465_01903; GCA_002110465_02024; GCA_002110465_02176; GCA_002110465_02295; GCA_002110465_02535; GCA_002110465_02655; GCA_002110465_03000; GCA_002110465_03028; GCA_002110465_03347; GCA_002110465_03524; GCA_002110465_03659; GCA_002110465_03753; GCA_002110465_04024; GCA_002110465_04192; GCA_002110465_04389; GCA_002110465_04419; GCA_002110465_04491; GCA_002110465_04547; GCA_002110465_04707 -> tRNA aminoacylation, and glutamyl-tRNA(Gln) amidotransferase complex
GCA_002110465_00177; GCA_002110465_00372; GCA_002110465_01884; GCA_002110465_01931; GCA_002110465_03494; GCA_002110465_03691; GCA_002110465_04189 -> Mixed, incl. Mannose type O-glycan biosynthesis, and Glycosyl transferase family 2
GCA_002110465_00105; GCA_002110465_00283; GCA_002110465_00390; GCA_002110465_00787; GCA_002110465_00814; GCA_002110465_01462; GCA_002110465_01545; GCA_002110465_01575; GCA_002110465_01658; GCA_002110465_01894; GCA_002110465_02024; GCA_002110465_02176; GCA_002110465_02295; GCA_002110465_02655; GCA_002110465_03000; GCA_002110465_03028; GCA_002110465_03659; GCA_002110465_04024; GCA_002110465_04389; GCA_002110465_04419; GCA_002110465_04547; GCA_002110465_04707 -> tRNA aminoacylation, and Glutathione S-transferase, N-terminal domain
GCA_002110465_00398; GCA_002110465_00434; GCA_002110465_01627; GCA_002110465_01834; GCA_002110465_02281; GCA_002110465_02711; GCA_002110465_02913; GCA_002110465_03170 -> Mixed, incl. Acid phosphatase activity, and Acetyltransferase (GNAT) domain
GCA_002110465_00708; GCA_002110465_01002; GCA_002110465_03233; GCA_002110465_03234; GCA_002110465_03235; GCA_002110465_03236 -> Mixed, incl. AAA domain, and Helicase
GCA_002110465_00390; GCA_002110465_00787; GCA_002110465_01575; GCA_002110465_01658; GCA_002110465_02655; GCA_002110465_03028; GCA_002110465_03659; GCA_002110465_04024; GCA_002110465_04389; GCA_002110465_04547; GCA_002110465_04707 -> tRNA aminoacylation
GCA_002110465_00289; GCA_002110465_00465; GCA_002110465_00505; GCA_002110465_00989; GCA_002110465_01179; GCA_002110465_01286; GCA_002110465_01287; GCA_002110465_01474; GCA_002110465_02481; GCA_002110465_02848; GCA_002110465_03612; GCA_002110465_03671; GCA_002110465_03672; GCA_002110465_04088; GCA_002110465_04128; GCA_002110465_04132; GCA_002110465_04703 -> Mostly uncharacterized, incl. NACHT domain, and Positive regulation of ATP-dependent activity
GCA_002110465_01286; GCA_002110465_01287; GCA_002110465_02481; GCA_002110465_02848; GCA_002110465_04128; GCA_002110465_04132 -> Mixed, incl. NACHT domain, and Positive regulation of ATP-dependent activity
GCA_002110465_00289; GCA_002110465_00465; GCA_002110465_00505; GCA_002110465_03612; GCA_002110465_03671; GCA_002110465_03672 -> Mostly uncharacterized, incl. Carotenoid biosynthetic process
GCA_002110465_00390; GCA_002110465_01575; GCA_002110465_01658; GCA_002110465_02655; GCA_002110465_03659; GCA_002110465_04024 -> Anticodon-binding domain of tRNA ligase, and tRNA synthetases class II (D, K and N)
GCA_002110465_00290; GCA_002110465_00291; GCA_002110465_00323; GCA_002110465_00324; GCA_002110465_00394; GCA_002110465_00424; GCA_002110465_00599; GCA_002110465_00634; GCA_002110465_00643; GCA_002110465_00701; GCA_002110465_00928; GCA_002110465_01055; GCA_002110465_01056; GCA_002110465_01058; GCA_002110465_01112; GCA_002110465_01113; GCA_002110465_01525; GCA_002110465_01774; GCA_002110465_01775; GCA_002110465_01819; GCA_002110465_02459; GCA_002110465_02495; GCA_002110465_02496; GCA_002110465_02497; GCA_002110465_02786; GCA_002110465_02787; GCA_002110465_02788; GCA_002110465_02836; GCA_002110465_02874; GCA_002110465_03033; GCA_002110465_03198; GCA_002110465_03199; GCA_002110465_03374; GCA_002110465_03376; GCA_002110465_03677; GCA_002110465_03880; GCA_002110465_04003; GCA_002110465_04005; GCA_002110465_04288; GCA_002110465_04344; GCA_002110465_04402; GCA_002110465_04468; GCA_002110465_04539; GCA_002110465_04552; GCA_002110465_04553; GCA_002110465_04554; GCA_002110465_04634; GCA_002110465_04641; GCA_002110465_04679; GCA_002110465_04681; GCA_002110465_04682 -> Mostly uncharacterized, incl. Protein-bilin linkage, and tRNA wobble uridine modification
GCA_002110465_00290; GCA_002110465_00291; GCA_002110465_00394; GCA_002110465_00424; GCA_002110465_00599; GCA_002110465_00634; GCA_002110465_00643; GCA_002110465_00701; GCA_002110465_00928; GCA_002110465_01055; GCA_002110465_01056; GCA_002110465_01058; GCA_002110465_01525; GCA_002110465_01774; GCA_002110465_01775; GCA_002110465_01819; GCA_002110465_02459; GCA_002110465_02495; GCA_002110465_02496; GCA_002110465_02497; GCA_002110465_02786; GCA_002110465_02787; GCA_002110465_02788; GCA_002110465_02836; GCA_002110465_03033; GCA_002110465_03198; GCA_002110465_03199; GCA_002110465_03374; GCA_002110465_03376; GCA_002110465_03677; GCA_002110465_03880; GCA_002110465_04003; GCA_002110465_04005; GCA_002110465_04288; GCA_002110465_04344; GCA_002110465_04402; GCA_002110465_04468; GCA_002110465_04539; GCA_002110465_04634; GCA_002110465_04641 -> Mostly uncharacterized, incl. tRNA wobble uridine modification, and Protein of unknown function (DUF1822)
GCA_002110465_00394; GCA_002110465_00599; GCA_002110465_00634; GCA_002110465_00643; GCA_002110465_00701; GCA_002110465_00928; GCA_002110465_01525; GCA_002110465_01819; GCA_002110465_02495; GCA_002110465_02496; GCA_002110465_02497; GCA_002110465_02786; GCA_002110465_02787; GCA_002110465_02788; GCA_002110465_03033; GCA_002110465_03198; GCA_002110465_03199; GCA_002110465_03374; GCA_002110465_03677; GCA_002110465_04003; GCA_002110465_04005; GCA_002110465_04288; GCA_002110465_04344; GCA_002110465_04402; GCA_002110465_04468; GCA_002110465_04634; GCA_002110465_04641 -> Mostly uncharacterized, incl. Protein of unknown function (DUF1822), and tRNA wobble uridine modification
GCA_002110465_00394; GCA_002110465_00634; GCA_002110465_01525; GCA_002110465_02495; GCA_002110465_02496; GCA_002110465_02497; GCA_002110465_02786; GCA_002110465_02787; GCA_002110465_02788; GCA_002110465_03033; GCA_002110465_03677; GCA_002110465_04344; GCA_002110465_04402; GCA_002110465_04468; GCA_002110465_04634 -> Mixed, incl. Protein of unknown function (DUF1822), and Sigma-70, region 4
GCA_002110465_00394; GCA_002110465_00634; GCA_002110465_03677; GCA_002110465_04468; GCA_002110465_04634 -> Tetratricopeptide repeat, and Signal
GCA_002110465_01525; GCA_002110465_02786; GCA_002110465_02787; GCA_002110465_02788; GCA_002110465_04344; GCA_002110465_04402 -> Mixed, incl. Domain of unknown function (DUF4359), and Protein of unknown function (DUF1822)
GCA_002110465_00599; GCA_002110465_00643; GCA_002110465_00701; GCA_002110465_01819; GCA_002110465_04005 -> Mixed, incl. Antibiotic biosynthesis monooxygenase, and Peptide transmembrane transporter activity
GCA_002110465_00424; GCA_002110465_01055; GCA_002110465_01056; GCA_002110465_01058; GCA_002110465_01774; GCA_002110465_01775; GCA_002110465_02459; GCA_002110465_02836; GCA_002110465_03376; GCA_002110465_03880; GCA_002110465_04539 -> Mostly uncharacterized, incl. Protein carboxylation, and Terpene catabolic process
GCA_002110465_01058; GCA_002110465_02459; GCA_002110465_02836; GCA_002110465_03880; GCA_002110465_04539 -> Mixed, incl. tRNA wobble uridine modification
GCA_002110465_01112; GCA_002110465_01113; GCA_002110465_02874; GCA_002110465_04552; GCA_002110465_04553; GCA_002110465_04554 -> Mixed, incl. Protein-bilin linkage
GCA_002110465_00161; GCA_002110465_00716; GCA_002110465_01314; GCA_002110465_01361; GCA_002110465_01440; GCA_002110465_01510; GCA_002110465_01583; GCA_002110465_01725; GCA_002110465_01895; GCA_002110465_02077; GCA_002110465_02273; GCA_002110465_02274; GCA_002110465_02276; GCA_002110465_02318; GCA_002110465_02352; GCA_002110465_02353; GCA_002110465_02399; GCA_002110465_02401; GCA_002110465_02402; GCA_002110465_02448; GCA_002110465_02482; GCA_002110465_02907; GCA_002110465_02908; GCA_002110465_02909; GCA_002110465_02910; GCA_002110465_02911; GCA_002110465_03001; GCA_002110465_03054; GCA_002110465_03178; GCA_002110465_03261; GCA_002110465_03262; GCA_002110465_03319; GCA_002110465_03321; GCA_002110465_03977; GCA_002110465_03978; GCA_002110465_03979; GCA_002110465_03980; GCA_002110465_03981; GCA_002110465_04131; GCA_002110465_04146; GCA_002110465_04356; GCA_002110465_04357; GCA_002110465_04358; GCA_002110465_04359; GCA_002110465_04360; GCA_002110465_04585; GCA_002110465_04586; GCA_002110465_04587; GCA_002110465_04654; GCA_002110465_04668 -> Mixed, incl. N-acetyltransferase activity, and Liposaccharide metabolic process
GCA_002110465_00161; GCA_002110465_00716; GCA_002110465_01314; GCA_002110465_01361; GCA_002110465_01440; GCA_002110465_01510; GCA_002110465_01583; GCA_002110465_01725; GCA_002110465_01895; GCA_002110465_02077; GCA_002110465_02273; GCA_002110465_02274; GCA_002110465_02276; GCA_002110465_02318; GCA_002110465_02352; GCA_002110465_02353; GCA_002110465_02399; GCA_002110465_02401; GCA_002110465_02402; GCA_002110465_02448; GCA_002110465_02482; GCA_002110465_02907; GCA_002110465_02908; GCA_002110465_02909; GCA_002110465_02910; GCA_002110465_02911; GCA_002110465_03001; GCA_002110465_03054; GCA_002110465_03178; GCA_002110465_03261; GCA_002110465_03262; GCA_002110465_03319; GCA_002110465_03321; GCA_002110465_04131; GCA_002110465_04146; GCA_002110465_04356; GCA_002110465_04357; GCA_002110465_04358; GCA_002110465_04359; GCA_002110465_04360; GCA_002110465_04585; GCA_002110465_04586; GCA_002110465_04587; GCA_002110465_04654; GCA_002110465_04668 -> Mixed, incl. N-acetyltransferase activity, and Liposaccharide metabolic process
